EMBL GEMs Neptunomonas japonica DSM 18939: Exchange and demand reactions
Organism: Neptunomonas japonica DSM 18939
143 reactions.

Boundary reactions, extracellular space, both ways: H2O; H+; Bicarbonate; 2-Phosphoglycolate; D-Glycerate 2-phosphate; L-Leucine; 3 Hydroxyphenylacetic acid; 3-Methylbutanoic acid; L-alanine-D-glutamate-meso-2,6-diaminoheptanedioate; 3-Phospho-D-glycerate; L-Alanine; 4-Hydroxy-L-threonine; Chloride; 5-Dehydro-D-gluconate; Acetaldehyde; Acetate; Cis-Aconitate; Phosphate; Ammonium; Agmatine; L-Asparagine; D-Alanine; Glycine; L-Threonine; L-Arginine; D Arabinose; Fe3+; L-Lysine; Ornithine; L-Aspartate; Potassium; L-Proline; Cellobiose; Methanol; Butanol; Butyrate (n-C4:0); Benzoate; Calcium; Catechol; Choline sulfate; Citrate; Magnesium; Mn2+; Co2+; Zinc; Succinate; Formate; Cold adapted KDO(2)-lipid (A); Oxalate; CO2; Cu2+; O2; L-Glutamate; Decanoate (n-C10:0); Deoxyribose; D-Serine; Ethanolamine; Ethanol; H2; Fe2+; Formamide; D-Fructose; D-Glucose 1-phosphate; Sn-Glycero-3-phosphoethanolamine; Galactitol; D-Gluconate; D-Glucuronate; Glycerol 3-phosphate; Glycine betaine; Glycerol; Guanine; Hydrogen sulfide; Hexanesulfonate; L-Histidine; 4-Hydroxyphenylacetate; 3-(3-hydroxy-phenyl)propionate; Hypoxanthine; Hexanoate (n-C6:0); Taurine; Isobutyrate; Isocitrate; Indole 3 acetaldehyde; L-Isoleucine; Isethionic acid; KDO(2)-lipid IV(A); KDO(2)-lipid (A); Two linked disacharide pentapeptide murein units (uncrosslinked, middle of chain); Two disacharide linked murein units, pentapeptide crosslinked tetrapeptide (A2pm->D-ala) (middle of chain); Three disacharide linked murein units (pentapeptide crosslinked tetrapeptide (A2pm->D-ala) tetrapeptide corsslinked tetrapeptide (A2pm->D-ala)) (middle of chain); Two disacharide linked murein units, tetrapeptide corsslinked tetrapeptide (A2pm->D-ala) (middle of chain); Three disacharide linked murein units (tetrapeptide crosslinked tetrapeptide (A2pm->D-ala) & tetrapeptide corsslinked tetrapeptide (A2pm->D-ala)) (middle of chain); Two linked disacharide pentapeptide and tetrapeptide murein units (uncrosslinked, middle of chain); Two linked disacharide tetrapeptide murein units (uncrosslinked, middle of chain); Two linked disacharide tetrapeptide and tripeptide murein units (uncrosslinked, middle of chain); Two linked disacharide pentapeptide and tripeptide murein units (uncrosslinked, middle of chain); Melibiose; L-Methionine; Molybdate; Undecaprenyl diphosphate; Methanesulfonate; Nitrous oxide; Nitrite; Nitrate; Nitric oxide; Oxaloacetate; Undecaprenyl diphosphate galactose-rhamnose-mannose-abequose-acetyl; Octanoate (n-C8:0); Phenylacetaldehyde; Phenylacetic acid; Propionate (n-C3:0); 1-Propanol; Phenylpropanoate; L-Prolinylglycine; Putrescine; Pyridoxine; Pyruvate; Sulfate; L-Tyrosine; L-Valine; Raffinose; Ribitol; Spermidine; Salmochelin-S4-Fe-III; Salmochelin-S4; D-Sorbitol; Sulfite; Sulfur; Tetrathionate; Thiamin; Toluene; Thiosulfate; Undecaprenyl phosphate; Uracil; Xanthosine.
Boundary reactions, cytosol, leaves the system: 2-Octaprenyl-6-hydroxyphenol; P-Cresol; 4-Hydroxy-benzyl alcohol; 5'-deoxyribose; Bis-molybdopterin guanine dinucleotide; Heme O; 4-hydroxy-5-methyl-3(2H)-furanone; Lipoate (protein bound); Siroheme.